# Lipid metabolism > glycerolipid biosynthesis > phosphatidylethanolamine

Organism: Erigeron canadensis
Source: MapMan bin assignment (PLAZA 5.0)

Lipid metabolism > glycerolipid biosynthesis > phosphatidylethanolamine > CDP-ethanolamine pathway (9):
ECA233G5252, ECA240G0392, ECA234G2739, ECA232G3768, ECA238G1707, ECA234G3030, ECA247G0468, ECA236G0859, ECA240G1463

Lipid metabolism > glycerolipid biosynthesis > phosphatidylethanolamine > extramitochondrial phosphatidylserine decarboxylation pathway (2):
ECA236G2397 ECA240G1941

Lipid metabolism > glycerolipid biosynthesis > phosphatidylethanolamine > mitochondrial phosphatidylserine decarboxylation pathway (9):
- ECA233G1798
- ECA233G6112
- ECA234G1667
- ECA238G1118
- ECA238G1591
- ECA246G2468
- ECA246G4277
- ECA247G3605
- ECA248G3958

Lipid metabolism > glycerolipid biosynthesis > phosphatidylethanolamine > lyso-phosphatidylethanolamine acyltransferase (LPEAT) (5):
ECA232G3004, ECA232G4877, ECA234G2542, ECA236G3950, ECA247G1868

Identifier: 5.2.4
Parent bin: Lipid metabolism > glycerolipid biosynthesis
Child terms with annotated genes: Lipid metabolism > glycerolipid biosynthesis > phosphatidylethanolamine > CDP-ethanolamine pathway (9); Lipid metabolism > glycerolipid biosynthesis > phosphatidylethanolamine > extramitochondrial phosphatidylserine decarboxylation pathway (2); Lipid metabolism > glycerolipid biosynthesis > phosphatidylethanolamine > mitochondrial phosphatidylserine decarboxylation pathway (9); Lipid metabolism > glycerolipid biosynthesis > phosphatidylethanolamine > lyso-phosphatidylethanolamine acyltransferase (LPEAT) (5)
